One subsystem of KBase model GCF_000517445.1, a genome-scale metabolic model of Thermococcus paralvinellae: 5 reactions and 4 genes.
The model file names no subsystems; reactions are grouped by the subsystem or pathway that their identifiers have in BiGG, VMH, KEGG or MetaCyc, so a group may be only a fragment of its pathway.

- Phosphate + Oxaloacetate + H+ <-> H2O + CO2 + Phosphoenolpyruvate in the cytosol. phosphate:oxaloacetate carboxy-lyase (adding phosphate;phosphoenolpyruvate-forming) (EC 4.1.1.31), encoded by ppcA [TES1_RS09160].
- NADP + L-Malate -> NADPH + CO2 + Pyruvate in the cytosol. (S)-Malate:NADP+ oxidoreductase(oxaloacetate-decarboxylating) (EC 1.1.1.40), encoded by TES1_RS08445.
- H2O + ATP + Pyruvate -> Phosphate + AMP + Phosphoenolpyruvate + 3 H+ in the cytosol. ATP:pyruvate,water phosphotransferase (EC 2.7.9.2), encoded by ppsA [TES1_RS00315].
- H2O + 1.5 O2 + Phosphate + Pyruvate + H+ -> CO2 + 2 H2O2 + Acetylphosphate in the cytosol. Pyruvate Oxidase (2), no gene assigned.
- H2O + Acetylphosphate -> Phosphate + Acetate + H+ in the cytosol. Acetyl phosphate phosphohydrolase (EC 3.6.1.7), encoded by TES1_RS07985.

Genes: ppsA, ppcA, TES1_RS07985, TES1_RS08445

Subsystem: Pyruvate metabolism